A KEGG organism pathway
Organism: Flavobacterium capsici (Prokaryotes > Bacteria > Bacteroidota > Flavobacterium)
Derived from the reference map by orthology, which does not show that the pathway is active here.
Only part of this genome's gene assignments is listed here.

Reactions:
N-Acetyl-L-glutamate 5-semialdehyde => N-Acetylornithine. N-Acetylornithine + 2-Oxoglutarate <=> N-Acetyl-L-glutamate 5-semialdehyde + L-Glutamate (R02283, EC 2.6.1.11). Catalysed by acetylornithine/N-succinyldiaminopimelate aminotransferase: RN605_05515.
Ammonia => L-Glutamine. ATP + L-Glutamate + Ammonia <=> ADP + Orthophosphate + L-Glutamine (R00253, EC 6.3.1.2). Catalysed by glutamine synthetase: RN605_01015.
L-Glutamine => Carbamoyl phosphate. 2 ATP + L-Glutamine + HCO3- + H2O <=> 2 ADP + Orthophosphate + L-Glutamate + Carbamoyl phosphate (R00575, EC 6.3.5.5). Catalysed by carbamoyl-phosphate synthase large subunit: carB (RN605_06625); carbamoyl-phosphate synthase small subunit: carA (RN605_12850).
L-Glutamate <=> Ammonia. L-Glutamate + NAD+ + H2O <=> 2-Oxoglutarate + Ammonia + NADH + H+ (R00243, EC 1.4.1.3). Catalysed by glutamate dehydrogenase (NAD(P)+): RN605_04000.
L-Glutamate <=> Ammonia. L-Glutamate + NADP+ + H2O <=> 2-Oxoglutarate + Ammonia + NADPH + H+ (R00248, EC 1.4.1.3, 1.4.1.4). Catalysed by glutamate dehydrogenase (NAD(P)+): RN605_04000; glutamate dehydrogenase (NADP+): gdhA (RN605_09375).
L-Glutamine => Ammonia. L-Glutamine + H2O <=> L-Glutamate + Ammonia (R00256, EC 6.3.5.5). Catalysed by carbamoyl-phosphate synthase large subunit: carB; carbamoyl-phosphate synthase small subunit: carA.
2-Oxoglutarate => L-Glutamate. L-Aspartate + 2-Oxoglutarate <=> Oxaloacetate + L-Glutamate (R00355, EC 2.6.1.1). Catalysed by aspartate aminotransferase: RN605_03525, RN605_07930.

The pathway described above: Arginine biosynthesis - Flavobacterium capsici
KEGG pathway fcj00220
Class: Metabolism > Amino acid metabolism
